Isopentenyl diphosphate biosynthesis via DXP pathway in Mesotoga prima MesG1.Ag.4.2

Class: Isoprenoid biosynthesis. Proteins placed by automatic annotation (unreviewed entries).

Sub-pathway: isopentenyl diphosphate from 1-deoxy-D-xylulose 5-phosphate
Step 1 of 6: 1-deoxy-D-xylulose-5-phosphate reductoisomerase (EC 1.1.1.267). Genes: dxr (Theba_1349, I2F534)
  2-C-methyl-D-erythritol 4-phosphate + NADP(+) = 1-deoxy-D-xylulose 5-phosphate + NADPH + H(+) [RHEA:13717]
Step 3 of 6: 4-(cytidine 5'-diphospho)-2-C-methyl-D-erythritol kinase (EC 2.7.1.148). Genes: ispE (Theba_0394, I2F2G9)
  4-CDP-2-C-methyl-D-erythritol + ATP = 4-CDP-2-C-methyl-D-erythritol 2-phosphate + ADP + H(+) [RHEA:18437]
Step 4 of 6: 2-C-methyl-D-erythritol 2,4-cyclodiphosphate synthase (EC 4.6.1.12). Genes: ispF (Theba_0712, I2F3C6)
  4-CDP-2-C-methyl-D-erythritol 2-phosphate = 2-C-methyl-D-erythritol 2,4-cyclic diphosphate + CMP [RHEA:23864]
Step 5 of 6: (E)-4-hydroxy-3-methylbut-2-enyl-diphosphate synthase (flavodoxin) (EC 1.17.7.3). Genes: ispG (Theba_1351, I2F536)
  (2E)-4-hydroxy-3-methylbut-2-enyl diphosphate + oxidized [flavodoxin] + H2O + 2 H(+) = 2-C-methyl-D-erythritol 2,4-cyclic diphosphate + reduced [flavodoxin] [RHEA:43604]
Step 6 of 6: 4-hydroxy-3-methylbut-2-enyl diphosphate reductase (EC 1.17.7.4). Genes: ispH (Theba_1041, I2F493)
  isopentenyl diphosphate + 2 oxidized [2Fe-2S]-[ferredoxin] + H2O = (2E)-4-hydroxy-3-methylbut-2-enyl diphosphate + 2 reduced [2Fe-2S]-[ferredoxin] + 2 H(+) [RHEA:24488]
  dimethylallyl diphosphate + 2 oxidized [2Fe-2S]-[ferredoxin] + H2O = (2E)-4-hydroxy-3-methylbut-2-enyl diphosphate + 2 reduced [2Fe-2S]-[ferredoxin] + 2 H(+) [RHEA:24825]
